Amino acids and related molecules in Rhodopirellula baltica SH 1
Subsystem of EMBL GEMs Rhodopirellula baltica SH 1, a genome-scale metabolic model of Rhodopirellula baltica SH 1. It holds 8 reactions and 6 genes.
The model file names no subsystems; reactions are grouped by the subsystem or pathway that their identifiers have in BiGG, VMH, KEGG or MetaCyc, so a group may be only a fragment of its pathway.

- (R)-2,3-Dihydroxy-3-methylpentanoate -> H2O + R 2 Oxo 3 methylpentanoate in the cytosol. Dihydroxy acid dehydratase  2 3 dihydroxy 3 methylpentanoate, encoded by NP_864436.1.
- H2O + L-Isoleucine + NAD+ <-> H+ + NADH + Ammonium + R 2 Oxo 3 methylpentanoate in the cytosol. Isoleucine dehydrogenase (EC 1.4.1.20, 1.4.1.9), no gene assigned.
- D-erythro-1-(Imidazol-4-yl)glycerol 3-phosphate + H+ -> H2O + 3-(Imidazol-4-yl)-2-oxopropyl phosphate in the cytosol. Imidazoleglycerol phosphate dehydratase (EC 4.2.1.19), encoded by NP_867950.1.
- Carbamoyl phosphate + L Ornithine <-> L-Citrulline + H+ + Phosphate in the cytosol. Ornithine carbamoyltransferase (EC 2.1.3.3), encoded by NP_867004.1.
- L-Cysteine + H2O -> H+ + Hydrogen sulfide + Ammonium + Pyruvate in the cytosol. Tryptophanase  L cysteine (EC 4.4.1.1, 4.4.1.28, 4.4.1.8), encoded by NP_867260.1.
- L-Aspartate + 2-keto-4-methylthiobutyrate -> L-Methionine + Oxaloacetate in the cytosol. 2 keto 4 methylthiobutyrate transamination, encoded by NP_867479.1.
- Hydrogen peroxide + L-Methionine -> H2O + L Methionine S oxide in the cytosol. L methionine S oxide reductase  H2O2, encoded by NP_870183.1.
- Reduced thioredoxin + L Methionine S oxide -> H2O + L-Methionine + Oxidized thioredoxin in the cytosol. L methionine S oxide reductase  trdrd (EC 1.8.4.13, 1.8.4.14), encoded by NP_870183.1.